L-homocysteine biosynthesis in Myiagra hebetior

Class: Amino-acid biosynthesis. Proteins placed by automatic annotation (unreviewed entries).

Sub-pathway: L-homocysteine from S-adenosyl-L-homocysteine
Step 1 of 1: adenosylhomocysteinase (EC 3.13.2.1). Genes: Ahcyl1 (MYIHEB_R04602, A0A7K9IMT5), Ahcyb (MYIHEB_R04176, A0A7K9IN27), Ahcyl2 (MYIHEB_R14428, A0A7K9ITN3)
  S-adenosyl-L-homocysteine + H2O = L-homocysteine + adenosine [RHEA:21708]
